Organism: Pirellula staleyi DSM 6068. Proteins placed by automatic annotation (unreviewed entries).

Sub-pathway: L-serine from 3-phospho-D-glycerate
Step 1 of 3: phosphoglycerate dehydrogenase (EC 1.1.1.95); 2-oxoglutarate reductase (EC 1.1.1.399). Genes: Psta_4745 (D2R855)
  (2R)-3-phosphoglycerate + NAD(+) = 3-phosphooxypyruvate + NADH + H(+) [RHEA:12641]
  (R)-2-hydroxyglutarate + NAD(+) = 2-oxoglutarate + NADH + H(+) [RHEA:49612]
Step 2 of 3: phosphoserine transaminase (EC 2.6.1.52). Genes: serC (Psta_4744, D2R854)
  O-phospho-L-serine + 2-oxoglutarate = 3-phosphooxypyruvate + L-glutamate [RHEA:14329]
  4-(phosphooxy)-L-threonine + 2-oxoglutarate = (R)-3-hydroxy-2-oxo-4-phosphooxybutanoate + L-glutamate [RHEA:16573]

Pathway: L-serine biosynthesis (amino-acid biosynthesis) in Pirellula staleyi DSM 6068.
